Organism: Brassica oleracea
Source: MapMan bin assignment (PLAZA 5.0)

Genes assigned to this bin (3):
- BolC2t11484H
- BolC2t11492H
- BolC7t44170H

MapMan bin: RNA biosynthesis > RNA polymerase II-dependent transcription > transcription co-activation > SAGA complex > HAT histone acetyltransferase module > component SGF29
Identifier: 15.3.4.3.1.4
Parent bin: RNA biosynthesis > RNA polymerase II-dependent transcription > transcription co-activation > SAGA complex > HAT histone acetyltransferase module
